Organism: Musa acuminata
Source: MapMan bin assignment (PLAZA 5.0)

Genes assigned to this bin (1):
- mito3_g00190

MapMan bin: Cellular respiration > oxidative phosphorylation > ATP synthase complex > membrane MF0 subcomplex > subunit c
Identifier: 2.4.6.1.3
Parent bin: Cellular respiration > oxidative phosphorylation > ATP synthase complex > membrane MF0 subcomplex
